One subsystem of EMBL GEMs Acinetobacter equi 114, a genome-scale metabolic model of Acinetobacter equi 114: 6 reactions and 1 gene.
The model file names no subsystems; reactions are grouped by the subsystem or pathway that their identifiers have in BiGG, VMH, KEGG or MetaCyc, so a group may be only a fragment of its pathway.

- O2 + Ethanesulfonate + Flavin mononucleotide reduced -> Acetaldehyde + FMN + H+ + H2O + Sulfite in the cytosol. FMN dependent monooxygenase  ethanesulfonate, encoded by WP_054580701.1.
- Methanesulfonate + O2 + Flavin mononucleotide reduced -> Formaldehyde + FMN + H+ + H2O + Sulfite in the cytosol. FmnRD dependent monooxygenase  methanesulfonate, encoded by WP_054580701.1.
- O2 + Butanesulfonate + Flavin mononucleotide reduced -> Butanal + FMN + H+ + H2O + Sulfite in the cytosol. FMN dependent monooxygenase  butanesulfonate, encoded by WP_054580701.1.
- O2 + Taurine + Flavin mononucleotide reduced -> FMN + H+ + H2O + Sulfite + Aminoacetaldehyde in the cytosol. FMN dependent monooxygenase  taurine, encoded by WP_054580701.1.
- O2 + Flavin mononucleotide reduced + Sulfoacetate -> FMN + Glyoxylate + H+ + H2O + Sulfite in the cytosol. FMN dependent monooxygenase  sulfoacetate, encoded by WP_054580701.1.
- O2 + Flavin mononucleotide reduced + Isethionate -> FMN + Glycolaldehyde + H+ + H2O + Sulfite in the cytosol. FMN dependent monooxygenase  isethionate, encoded by WP_054580701.1.

Subsystem: Phosphate and sulfur